A KEGG organism pathway
Organism: Edwardsiella hoshinae (Prokaryotes > Bacteria > Enterobacteria > Edwardsiella)
Derived from the reference map by orthology, which does not show that the pathway is active here.
Only part of this genome's gene assignments is listed here.

[Reaction sequence 1]
(1) UDP => dUDP. dUDP + Thioredoxin disulfide + H2O <=> Thioredoxin + UDP (R02018, EC 1.17.4.1). Catalysed by ribonucleoside-diphosphate reductase alpha chain: A9798_05480; ribonucleoside-diphosphate reductase beta chain: A9798_05475.
(2) dUDP <=> dUTP. ATP + dUDP <=> ADP + dUTP (R02331, EC 2.7.4.6). Catalysed by nucleoside-diphosphate kinase: A9798_03210.
(3) dUTP => dUMP. dUTP + H2O <=> dUMP + Diphosphate (R02100, EC 3.6.1.23). Catalysed by dUTP diphosphatase: A9798_16500.
(4) dUMP => dTMP. dUMP + 5,10-Methylenetetrahydrofolate <=> Dihydrofolate + dTMP (R02101, EC 2.1.1.45). Catalysed by thymidylate synthase: A9798_13020.
(5) dTMP => dTDP. ATP + dTMP <=> ADP + dTDP (R02094, EC 2.7.4.9). Catalysed by dTMP kinase: A9798_06505.
(6) dTDP <=> dTTP. ATP + dTDP <=> ADP + dTTP (R02093, EC 2.7.4.6). Catalysed by nucleoside-diphosphate kinase: A9798_03210.

[Reaction sequence 2]
(1) UMP <=> UDP. ATP + UMP <=> ADP + UDP (R00158, EC 2.7.4.22). Catalysed by uridylate kinase: A9798_12855.
(2) UDP <=> UTP. ATP + UDP <=> ADP + UTP (R00156, EC 2.7.4.6). Catalysed by nucleoside-diphosphate kinase: A9798_03210.
(3) UTP => CTP. ATP + UTP + Ammonia <=> ADP + Orthophosphate + CTP (R00571, EC 6.3.4.2). Catalysed by CTP synthase: A9798_03635. Alternatively: ATP + UTP + L-Glutamine + H2O <=> ADP + Orthophosphate + CTP + L-Glutamate (R00573, EC 6.3.4.2). Catalysed by CTP synthase: A9798_03635.
(4) CTP <=> CDP. ATP + CDP <=> ADP + CTP (R00570, EC 2.7.4.6). Catalysed by nucleoside-diphosphate kinase: A9798_03210.

[Reaction sequence 3]
(1) ADP => dADP. dADP + Thioredoxin disulfide + H2O <=> Thioredoxin + ADP (R02017, EC 1.17.4.1). Catalysed by ribonucleoside-diphosphate reductase alpha chain: A9798_05480; ribonucleoside-diphosphate reductase beta chain: A9798_05475.
(2) dADP => dATP. ATP + dADP <=> ADP + dATP (R01137, EC 2.7.4.6). Catalysed by nucleoside-diphosphate kinase: A9798_03210.
(3) New starting compound: GDP => dGDP. dGDP + Thioredoxin disulfide + H2O <=> GDP + Thioredoxin (R02019, EC 1.17.4.1). Catalysed by ribonucleoside-diphosphate reductase alpha chain: A9798_05480; ribonucleoside-diphosphate reductase beta chain: A9798_05475.
(4) dGDP => dGTP. ATP + dGDP <=> ADP + dGTP (R01857, EC 2.7.4.6). Catalysed by nucleoside-diphosphate kinase: A9798_03210.
(5) New starting compound: CDP => dCDP. dCDP + Thioredoxin disulfide + H2O <=> Thioredoxin + CDP (R02024, EC 1.17.4.1). Catalysed by ribonucleoside-diphosphate reductase alpha chain: A9798_05480; ribonucleoside-diphosphate reductase beta chain: A9798_05475.
(6) dCDP <=> dCTP. ATP + dCDP <=> ADP + dCTP (R02326, EC 2.7.4.6). Catalysed by nucleoside-diphosphate kinase: A9798_03210.
(7) New starting compound: UDP => dUDP. Reaction R02018 (A9798_05480, A9798_05475), as in step 1 of reaction sequence 1.
(8) dUDP <=> dUTP. Reaction R02331 (A9798_03210), as in step 2 of reaction sequence 1.

[Reaction sequence 4]
(1) L-Glutamine => Carbamoyl phosphate. 2 ATP + L-Glutamine + HCO3- + H2O <=> 2 ADP + Orthophosphate + L-Glutamate + Carbamoyl phosphate (R00575, EC 6.3.5.5). Catalysed by carbamoyl-phosphate synthase large subunit: A9798_13520; carbamoyl-phosphate synthase small subunit: A9798_13525.
(2) Carbamoyl phosphate => N-Carbamoyl-L-aspartate. Carbamoyl phosphate + L-Aspartate <=> Orthophosphate + N-Carbamoyl-L-aspartate (R01397, EC 2.1.3.2). Catalysed by aspartate carbamoyltransferase catalytic subunit: A9798_01830.
(3) N-Carbamoyl-L-aspartate <=> (S)-Dihydroorotate. (S)-Dihydroorotate + H2O <=> N-Carbamoyl-L-aspartate (R01993, EC 3.5.2.3). Catalysed by dihydroorotase: A9798_06435.
(4) (S)-Dihydroorotate <=> Orotate. (S)-Dihydroorotate + Quinone <=> Orotate + Hydroquinone (R01868, EC 1.3.5.2). Catalysed by dihydroorotate dehydrogenase: A9798_10445.
(5) Orotate + 5-Phospho-alpha-D-ribose 1-diphosphate <=> Orotidine 5'-phosphate. Orotidine 5'-phosphate + Diphosphate <=> Orotate + 5-Phospho-alpha-D-ribose 1-diphosphate (R01870, EC 2.4.2.10). Catalysed by orotate phosphoribosyltransferase: A9798_16510.
(6) Orotidine 5'-phosphate => UMP. Orotidine 5'-phosphate <=> UMP + CO2 (R00965, EC 4.1.1.23). Catalysed by orotidine-5'-phosphate decarboxylase: A9798_06545.

[Further reactions]
  5,6-Dihydrouracil <=> 3-Ureidopropionate. 5,6-Dihydrouracil + H2O <=> 3-Ureidopropionate (R02269, EC 3.5.2.2). Catalysed by dihydropyrimidinase: A9798_01580.
  (R)-5,6-Dihydrothymine <=> (R)-3-Ureidoisobutyrate. (R)-5,6-Dihydrothymine + H2O <=> (R)-3-Ureidoisobutyrate (R03055, EC 3.5.2.2). Catalysed by dihydropyrimidinase: A9798_01580.
  3-Oxopropanoate => 3-Hydroxypropanoate. 3-Hydroxypropanoate + NADP+ <=> 3-Oxopropanoate + NADPH + H+ (R09289, EC 1.1.1.-). Catalysed by 3-hydroxy acid dehydrogenase / malonic semialdehyde reductase: A9798_08220.
  Uracil => UMP. UMP + Diphosphate <=> Uracil + 5-Phospho-alpha-D-ribose 1-diphosphate (R00966, EC 2.4.2.9). Catalysed by uracil phosphoribosyltransferase: A9798_11300.
  UMP => Uridine. UMP + H2O <=> Uridine + Orthophosphate (R00963, EC 3.1.3.5). Catalysed by 5'-nucleotidase: A9798_04185; 5'/3'-nucleotidase: A9798_02820; 5'-nucleotidase / UDP-sugar diphosphatase: ushA (A9798_11655).
  Uridine => UMP. ATP + Uridine <=> ADP + UMP (R00964, EC 2.7.1.48). Catalysed by uridine kinase: A9798_10805.
  UMP => Uracil. UMP + H2O <=> Uracil + D-Ribose 5-phosphate (R12955, EC 3.2.2.10). Catalysed by pyrimidine/purine-5'-nucleotide nucleosidase: A9798_12915.
  Uridine => UMP. UTP + Uridine <=> UDP + UMP (R00967). Catalysed by uridine kinase: A9798_10805.
  Uridine => UMP. GTP + Uridine <=> GDP + UMP (R00968, EC 2.7.1.48). Catalysed by uridine kinase: A9798_10805.
  Uridine => UMP. ITP + Uridine <=> IDP + UMP (R00970). Catalysed by uridine kinase: A9798_10805.
  Uridine <=> Uracil. Uridine + Orthophosphate <=> Uracil + alpha-D-Ribose 1-phosphate (R01876, EC 2.4.2.2, 2.4.2.3). Catalysed by uridine phosphorylase: A9798_02290, A9798_16105; purine/pyrimidine-nucleoside phosphorylase: A9798_11495.
  Uridine => UMP. dGTP + Uridine <=> dGDP + UMP (R01880). Catalysed by uridine kinase: A9798_10805.
  Uridine => UMP. dTTP + Uridine <=> dTDP + UMP (R02097). Catalysed by uridine kinase: A9798_10805.
  Uridine => UMP. dCTP + Uridine <=> dCDP + UMP (R02327). Catalysed by uridine kinase: A9798_10805.
  Uridine => UMP. dUTP + Uridine <=> dUDP + UMP (R02332). Catalysed by uridine kinase: A9798_10805.
  dUMP => dUDP. ATP + dUMP <=> ADP + dUDP (R02098, EC 2.7.4.9). Catalysed by dTMP kinase: A9798_06505.
  dUMP => Deoxyuridine. dUMP + H2O <=> Deoxyuridine + Orthophosphate (R02102, EC 3.1.3.5, 3.1.3.89). Catalysed by 5'-nucleotidase: A9798_04185; 5'/3'-nucleotidase: A9798_02820; 5'-deoxynucleotidase: A9798_05230; 5'-nucleotidase / UDP-sugar diphosphatase: ushA.
  Deoxyuridine => dUMP. ATP + Deoxyuridine <=> ADP + dUMP (R02099, EC 2.7.1.21). Catalysed by thymidine kinase: A9798_09470.
  Deoxyuridine <=> Uracil. Deoxyuridine + Orthophosphate <=> Uracil + 2-Deoxy-D-ribose 1-phosphate (R02484, EC 2.4.2.3, 2.4.2.4). Catalysed by uridine phosphorylase: A9798_02290, A9798_16105; thymidine phosphorylase: A9798_14065.
  dTMP => Thymidine. dTMP + H2O <=> Thymidine + Orthophosphate (R01569, EC 3.1.3.5, 3.1.3.89). Catalysed by 5'-nucleotidase: A9798_04185; 5'/3'-nucleotidase: A9798_02820; 5'-deoxynucleotidase: A9798_05230; 5'-nucleotidase / UDP-sugar diphosphatase: ushA.
  Thymidine => dTMP. ATP + Thymidine <=> ADP + dTMP (R01567, EC 2.7.1.21). Catalysed by thymidine kinase: A9798_09470.
  dTMP => Thymine. dTMP + H2O <=> Thymine + 2-Deoxy-D-ribose 1-phosphate (R12956, EC 3.2.2.10). Catalysed by pyrimidine/purine-5'-nucleotide nucleosidase: A9798_12915.
  Thymidine <=> Thymine + 2-Deoxy-D-ribose 1-phosphate. Thymidine + Orthophosphate <=> Thymine + 2-Deoxy-D-ribose 1-phosphate (R01570, EC 2.4.2.2, 2.4.2.4). Catalysed by thymidine phosphorylase: A9798_14065; purine/pyrimidine-nucleoside phosphorylase: A9798_11495.
  dTTP => dTMP. dTTP + H2O <=> dTMP + Diphosphate (R11323, EC 3.6.1.9). Catalysed by nucleoside triphosphate diphosphatase: A9798_03630.
  UTP => UMP. UTP + H2O <=> UMP + Diphosphate (R00662, EC 3.6.1.9). Catalysed by nucleoside triphosphate diphosphatase: A9798_03630.
  UTP => dUTP. UTP + Formate <=> dUTP + CO2 + H2O (R11635, EC 1.1.98.6). Catalysed by ribonucleoside-triphosphate reductase (formate): A9798_14565.
  CTP => CMP. CTP + H2O <=> CMP + Diphosphate (R00515, EC 3.6.1.65, 3.6.1.9). Catalysed by nucleoside triphosphate diphosphatase: A9798_03630; (d)CTP diphosphatase: A9798_09530.
  CMP => Cytosine. CMP + H2O <=> Cytosine + D-Ribose 5-phosphate (R00510, EC 3.2.2.10). Catalysed by pyrimidine/purine-5'-nucleotide nucleosidase: A9798_12915.
  Cytosine => Uracil. Cytosine + H2O <=> Uracil + Ammonia (R00974, EC 3.5.4.1). Catalysed by cytosine/creatinine deaminase: A9798_01140.
  Cytosine <=> Cytidine. Cytidine + Orthophosphate <=> Cytosine + alpha-D-Ribose 1-phosphate (R02296, EC 2.4.2.2). Catalysed by purine/pyrimidine-nucleoside phosphorylase: A9798_11495.
  Cytidine => CMP. ATP + Cytidine <=> ADP + CMP (R00513, EC 2.7.1.48). Catalysed by uridine kinase: A9798_10805.
  CMP => Cytidine. CMP + H2O <=> Cytidine + Orthophosphate (R00511, EC 3.1.3.5). Catalysed by 5'-nucleotidase: A9798_04185; 5'/3'-nucleotidase: A9798_02820; 5'-nucleotidase / UDP-sugar diphosphatase: ushA.
  Cytidine => CMP. UTP + Cytidine <=> UDP + CMP (R00516). Catalysed by uridine kinase: A9798_10805.
  CMP <=> CDP. ATP + CMP <=> ADP + CDP (R00512, EC 2.7.4.25). Catalysed by CMP/dCMP kinase: A9798_06155.
  dCTP => dCMP. dCTP + H2O <=> dCMP + Diphosphate (R01668, EC 3.6.1.65). Catalysed by (d)CTP diphosphatase: A9798_09530.
  dCMP => Deoxycytidine. dCMP + H2O <=> Deoxycytidine + Orthophosphate (R01664, EC 3.1.3.5, 3.1.3.89). Catalysed by 5'-nucleotidase: A9798_04185; 5'/3'-nucleotidase: A9798_02820; 5'-deoxynucleotidase: A9798_05230; 5'-nucleotidase / UDP-sugar diphosphatase: ushA.
  dCMP <=> dCDP. ATP + dCMP <=> ADP + dCDP (R01665, EC 2.7.4.25). Catalysed by CMP/dCMP kinase: A9798_06155.
  2'-Deoxy-5-hydroxymethylcytidine-5'-diphosphate => 2'-Deoxy-5-hydroxymethylcytidine-5'-triphosphate. 2'-Deoxy-5-hydroxymethylcytidine-5'-diphosphate + ATP <=> 2'-Deoxy-5-hydroxymethylcytidine-5'-triphosphate + ADP (R00139, EC 2.7.4.6). Catalysed by nucleoside-diphosphate kinase: A9798_03210.
  Deoxycytidine => Deoxyuridine. Deoxycytidine + H2O <=> Deoxyuridine + Ammonia (R02485, EC 3.5.4.5). Catalysed by cytidine deaminase: A9798_10890.
  dCTP => dUTP. dCTP + H2O <=> dUTP + Ammonia (R02325, EC 3.5.4.13). Catalysed by dCTP deaminase: A9798_10790.
  Cytidine => CMP. GTP + Cytidine <=> GDP + CMP (R00517, EC 2.7.1.48). Catalysed by uridine kinase: A9798_10805.
  Cytidine => CMP. dATP + Cytidine <=> dADP + CMP (R01548). Catalysed by uridine kinase: A9798_10805.
  Cytidine => Uridine. Cytidine + H2O <=> Uridine + Ammonia (R01878, EC 3.5.4.5). Catalysed by cytidine deaminase: A9798_10890.
  Cytidine => CMP. dGTP + Cytidine <=> dGDP + CMP (R02091). Catalysed by uridine kinase: A9798_10805.
  Cytidine => CMP. dCTP + Cytidine <=> dCDP + CMP (R02371). Catalysed by uridine kinase: A9798_10805.
  Cytidine => CMP. dUTP + Cytidine <=> dUDP + CMP (R02372). Catalysed by uridine kinase: A9798_10805.
  CTP => dCTP. CTP + Formate <=> dCTP + CO2 + H2O (R11636, EC 1.1.98.6). Catalysed by ribonucleoside-triphosphate reductase (formate): A9798_14565.
  5-Methylcytosine => Thymine. 5-Methylcytosine + H2O <=> Thymine + Ammonia (R01411, EC 3.5.4.1). Catalysed by cytosine/creatinine deaminase: A9798_01140.
  3'-UMP => Uridine. 3'-UMP + H2O <=> Uridine + Orthophosphate (R01877, EC 3.1.3.6). Catalysed by 5'/3'-nucleotidase: A9798_02820.
  3'-CMP => Cytidine. 3'-CMP + H2O <=> Cytidine + Orthophosphate (R02370, EC 3.1.3.6). Catalysed by 5'/3'-nucleotidase: A9798_02820.

The pathway described above: Pyrimidine metabolism - Edwardsiella hoshinae
KEGG pathway eho00240
Class: Metabolism > Nucleotide metabolism

[Modules complete in this genome]
  Pyrimidine ribonucleotide biosynthesis, UMP => UDP/UTP,CDP/CTP (M00052)
  Deoxyribonucleotide biosynthesis, ADP/GDP/CDP/UDP => dATP/dGTP/dCTP/dUTP (M00053)
  Pyrimidine deoxyribonucleotide biosynthesis, UDP => dTTP (M00938)
